Isopentenyl diphosphate biosynthesis via DXP pathway in Pseudoduganella guangdongensis

Class: Isoprenoid biosynthesis. Proteins placed by automatic annotation (unreviewed entries).

Sub-pathway: isopentenyl diphosphate from 1-deoxy-D-xylulose 5-phosphate
Step 1 of 6: 1-deoxy-D-xylulose-5-phosphate reductoisomerase (EC 1.1.1.267). Genes: dxr (GTP41_18060, A0A6N9HK08)
  2-C-methyl-D-erythritol 4-phosphate + NADP(+) = 1-deoxy-D-xylulose 5-phosphate + NADPH + H(+) [RHEA:13717]
Step 2 of 6: 2-C-methyl-D-erythritol 4-phosphate cytidylyltransferase (EC 2.7.7.60). Genes: ispD (GTP41_12730, A0A6N9HHV7)
  2-C-methyl-D-erythritol 4-phosphate + CTP + H(+) = 4-CDP-2-C-methyl-D-erythritol + diphosphate [RHEA:13429]
Step 3 of 6: 4-(cytidine 5'-diphospho)-2-C-methyl-D-erythritol kinase (EC 2.7.1.148). Genes: ispE (GTP41_11920, A0A6N9HJ35)
  4-CDP-2-C-methyl-D-erythritol + ATP = 4-CDP-2-C-methyl-D-erythritol 2-phosphate + ADP + H(+) [RHEA:18437]
Step 4 of 6: 2-C-methyl-D-erythritol 2,4-cyclodiphosphate synthase (EC 4.6.1.12). Genes: ispF (GTP41_12735, A0A6N9HI60)
  4-CDP-2-C-methyl-D-erythritol 2-phosphate = 2-C-methyl-D-erythritol 2,4-cyclic diphosphate + CMP [RHEA:23864]
Step 5 of 6: (E)-4-hydroxy-3-methylbut-2-enyl-diphosphate synthase (flavodoxin) (EC 1.17.7.3). Genes: ispG (GTP41_20290, A0A6N9HLF6)
  (2E)-4-hydroxy-3-methylbut-2-enyl diphosphate + oxidized [flavodoxin] + H2O + 2 H(+) = 2-C-methyl-D-erythritol 2,4-cyclic diphosphate + reduced [flavodoxin] [RHEA:43604]
Step 6 of 6: 4-hydroxy-3-methylbut-2-enyl diphosphate reductase (EC 1.17.7.4). Genes: ispH (GTP41_06630, A0A6N9HFB4)
  isopentenyl diphosphate + 2 oxidized [2Fe-2S]-[ferredoxin] + H2O = (2E)-4-hydroxy-3-methylbut-2-enyl diphosphate + 2 reduced [2Fe-2S]-[ferredoxin] + 2 H(+) [RHEA:24488]
  dimethylallyl diphosphate + 2 oxidized [2Fe-2S]-[ferredoxin] + H2O = (2E)-4-hydroxy-3-methylbut-2-enyl diphosphate + 2 reduced [2Fe-2S]-[ferredoxin] + 2 H(+) [RHEA:24825]
